# OLFM4
Organism: Homo sapiens
Modification: phosphorylation
Evidence: text mining, prediction, high-throughput screens or automatic expansion of pathway diagrams; not curated as such by hand; the effect may be indirect
Protein name: Olfactomedin-4

Proteins and sites reported downstream:
- TSC2: Ser1365 [REACH; PMID 32393148]